N-acetylneuraminate degradation in Delphinapterus leucas

Class: Amino-sugar metabolism. Proteins placed by automatic annotation (unreviewed entries).

Sub-pathway: D-fructose 6-phosphate from N-acetylneuraminate
Step 4 of 5: N-acetylglucosamine-6-phosphate deacetylase (EC 3.5.1.25). Genes: AMDHD2 (A0A2Y9PXT1)
  N-acetyl-D-glucosamine 6-phosphate + H2O = D-glucosamine 6-phosphate + acetate [RHEA:22936]

Not placed at a step:
Member: N-acylglucosamine 2-epimerase (EC 5.1.3.8). Genes: RENBP (A0A2Y9MHH6)
  an N-acyl-D-glucosamine = an N-acyl-D-mannosamine [RHEA:19033]
